Organism: Aliikangiella marina. Proteins placed by automatic annotation (unreviewed entries).

Sub-pathway: D-glycero-alpha-D-manno-heptose 7-phosphate and D-glycero-beta-D-manno-heptose 7-phosphate from sedoheptulose 7-phosphate
Step 1 of 1: D-sedoheptulose-7-phosphate isomerase (EC 5.3.1.28). Genes: gmhA (FLL45_15375, A0A545T6N2)
  2 D-sedoheptulose 7-phosphate = D-glycero-alpha-D-manno-heptose 7-phosphate + D-glycero-beta-D-manno-heptose 7-phosphate [RHEA:27489]

Pathway: D-glycero-D-manno-heptose 7-phosphate biosynthesis (carbohydrate biosynthesis) in Aliikangiella marina.
